A KEGG organism pathway
Organism: Sphaerotilus microaerophilus (Prokaryotes > Bacteria > Betaproteobacteria > Sphaerotilus)
Genes are placed on KEGG's reference pathway by orthology. The organism may not use every step.

Interactions and regulation (reference wiring, genes placed by orthology):
- CATMQ487_41190 [MMAB] activates Cob(II)alamin by binding.
- Cobamide coenzyme activates CATMQ487_18020 [MUT].
- Cobamide coenzyme binds CATMQ487_18040 [MMAA].
- CATMQ487_18040 [MMAA] binds CATMQ487_18020 [MUT].

Genes:
- CATMQ487_41190: ATP:cob(I)alamin adenosyltransferase [K00798; EC 2.5.1.17]
- CATMQ487_18040: ATPase/protein kinase [K07588; EC 3.6.5.-]
- CATMQ487_18020: methylmalonyl-CoA mutase [K01847; EC 5.4.99.2]
- CATMQ487_03420: methyltetrahydrofolate--corrinoid methyltransferase [K00548; EC 2.1.1.13]
- metH2 (CATMQ487_47770): (GenBank) 5-methyltetrahydrofolate--homocysteine methyltransferase [K00548; EC 2.1.1.13]
- metH1 (CATMQ487_47790): (GenBank) methionine synthase [K00548; EC 2.1.1.13]

This pathway is Cobalamin transport and metabolism - Sphaerotilus microaerophilus.
KEGG pathway smio04980
Class: Organismal Systems > Digestive system
